A KEGG organism pathway
Organism: Solibacillus silvestris StLB046 (Prokaryotes > Bacteria > Bacilli > Solibacillus)
The steps and any description are KEGG's general ones. This genome's genes are matched to them by orthology.

[Reaction sequence 1 (genes listed for only part of it)]
1) GTP => Formamidopyrimidine nucleoside triphosphate. GTP + H2O <=> Formamidopyrimidine nucleoside triphosphate (R00428, EC 3.5.4.16). Catalysed by GTP cyclohydrolase IA: SSIL_2724.
2) Formamidopyrimidine nucleoside triphosphate => 2,5-Diaminopyrimidine nucleoside triphosphate. Formamidopyrimidine nucleoside triphosphate + H2O <=> 2,5-Diaminopyrimidine nucleoside triphosphate + Formate (R05046, EC 3.5.4.16). Catalysed by GTP cyclohydrolase IA: SSIL_2724.
3) 2,5-Diaminopyrimidine nucleoside triphosphate <=> 2,5-Diamino-6-(5'-triphosphoryl-3',4'-trihydroxy-2'-oxopentyl)-amino-4-oxopyrimidine (R05048, EC 3.5.4.16). Catalysed by GTP cyclohydrolase IA: SSIL_2724.
4) 2,5-Diamino-6-(5'-triphosphoryl-3',4'-trihydroxy-2'-oxopentyl)-amino-4-oxopyrimidine => 7,8-Dihydroneopterin 3'-triphosphate. 7,8-Dihydroneopterin 3'-triphosphate + H2O <=> 2,5-Diamino-6-(5'-triphosphoryl-3',4'-trihydroxy-2'-oxopentyl)-amino-4-oxopyrimidine (R04639, EC 3.5.4.16). Catalysed by GTP cyclohydrolase IA: SSIL_2724.
5) 7,8-Dihydroneopterin 3'-triphosphate => Dihydroneopterin phosphate. Reaction R04638. No gene is listed for this step.
6) Dihydroneopterin phosphate => 7,8-Dihydroneopterin. Reaction R04621. No gene is listed for this step.
* Alternative to steps 5-6: 7,8-Dihydroneopterin 3'-triphosphate => 7,8-Dihydroneopterin. 7,8-Dihydroneopterin 3'-triphosphate + 3 H2O <=> 7,8-Dihydroneopterin + 3 Orthophosphate (R04620, EC 3.1.3.1). Catalysed by alkaline phosphatase: SSIL_1773.
7) 7,8-Dihydroneopterin => 6-(Hydroxymethyl)-7,8-dihydropterin. 7,8-Dihydroneopterin <=> Glycolaldehyde + 6-(Hydroxymethyl)-7,8-dihydropterin (R03504, EC 4.1.2.25). Catalysed by 7,8-dihydroneopterin aldolase/epimerase/oxygenase: SSIL_0005.
8) 6-(Hydroxymethyl)-7,8-dihydropterin => 6-Hydroxymethyl-7,8-dihydropterin diphosphate. ATP + 6-(Hydroxymethyl)-7,8-dihydropterin <=> AMP + 6-Hydroxymethyl-7,8-dihydropterin diphosphate (R03503, EC 2.7.6.3). Catalysed by 2-amino-4-hydroxy-6-hydroxymethyldihydropteridine diphosphokinase: SSIL_0004.
9) From the product of step 7: 6-(Hydroxymethyl)-7,8-dihydropterin => Dihydropteroate. 6-(Hydroxymethyl)-7,8-dihydropterin + 4-Aminobenzoate <=> Dihydropteroate + H2O (R03066, EC 2.5.1.15). Catalysed by dihydropteroate synthase: SSIL_0006.
10) From the product of step 8: 6-Hydroxymethyl-7,8-dihydropterin diphosphate => Dihydropteroate. 6-Hydroxymethyl-7,8-dihydropterin diphosphate + 4-Aminobenzoate <=> Diphosphate + Dihydropteroate (R03067, EC 2.5.1.15). Catalysed by dihydropteroate synthase: SSIL_0006.
11) Dihydropteroate => Dihydrofolate. ATP + Dihydropteroate + L-Glutamate <=> ADP + Orthophosphate + Dihydrofolate (R02237, EC 6.3.2.12, 6.3.2.17). Catalysed by dihydrofolate synthase / folylpolyglutamate synthase: SSIL_1383.
12) Dihydrofolate <=> Tetrahydrofolate. Tetrahydrofolate + NAD+ <=> Dihydrofolate + NADH + H+ (R00936, EC 1.5.1.3). Catalysed by dihydrofolate reductase: SSIL_2086. Alternatively: Tetrahydrofolate + NADP+ <=> Dihydrofolate + NADPH + H+ (R00939, EC 1.5.1.3). Catalysed by dihydrofolate reductase: SSIL_2086.

[Further reactions]
* GTP => 2,5-Diamino-6-(5-phospho-D-ribosylamino)pyrimidin-4(3H)-one. GTP + 4 H2O <=> Formate + 2,5-Diamino-6-(5-phospho-D-ribosylamino)pyrimidin-4(3H)-one + 2 Orthophosphate (R00425, EC 3.5.4.25). Catalysed by GTP cyclohydrolase II: SSIL_2214.
* 7,8-Dihydroneopterin => 7,8-Dihydroxanthopterin. 7,8-Dihydroneopterin + Oxygen <=> 7,8-Dihydroxanthopterin + Formate + Glycolaldehyde (R11037, EC 1.13.11.81). Catalysed by 7,8-dihydroneopterin aldolase/epimerase/oxygenase: SSIL_0005.
* 7,8-Dihydroneopterin <=> 7,8-Dihydromonapterin (R11073, EC 5.1.99.8). Catalysed by 7,8-dihydroneopterin aldolase/epimerase/oxygenase: SSIL_0005.
* Dihydrofolate <=> Folate. Dihydrofolate + NAD+ <=> Folate + NADH + H+ (R02235, EC 1.5.1.3). Catalysed by dihydrofolate reductase: SSIL_2086.
* Folate => Tetrahydrofolate. Tetrahydrofolate + 2 NAD+ <=> Folate + 2 NADH + 2 H+ (R00937, EC 1.5.1.3). Catalysed by dihydrofolate reductase: SSIL_2086.
* Tetrahydrofolate <=> THF-L-glutamate. ATP + Tetrahydrofolate + L-Glutamate <=> ADP + Orthophosphate + THF-L-glutamate (R00942, EC 6.3.2.17). Catalysed by dihydrofolate synthase / folylpolyglutamate synthase: SSIL_1383.
* Folate => Tetrahydrofolate. Tetrahydrofolate + 2 NADP+ <=> Folate + 2 NADPH + 2 H+ (R00940, EC 1.5.1.3). Catalysed by dihydrofolate reductase: SSIL_2086.
* Dihydrofolate <=> Folate. Dihydrofolate + NADP+ <=> Folate + NADPH + H+ (R02236, EC 1.5.1.3). Catalysed by dihydrofolate reductase: SSIL_2086.
* 7,8-Dihydrobiopterin => Tetrahydrobiopterin. Tetrahydrobiopterin + NADP+ <=> 7,8-Dihydrobiopterin + NADPH + H+ (R11765, EC 1.5.1.3). Catalysed by dihydrofolate reductase: SSIL_2086.
* 4-Amino-4-deoxychorismate => 4-Aminobenzoate. 4-Amino-4-deoxychorismate <=> 4-Aminobenzoate + Pyruvate (R05553, EC 4.1.3.38). Catalysed by 4-amino-4-deoxychorismate lyase: SSIL_0007.
* Chorismate => 4-Amino-4-deoxychorismate. Chorismate + 2 L-Glutamine + H2O <=> 4-Amino-4-deoxychorismate + 2 L-Glutamate + Ammonia (R12939, EC 2.6.1.123). Catalysed by 4-amino-4-deoxychorismate synthase (2-amino-4-deoxychorismate-forming) component II: SSIL_0008; 4-amino-4-deoxychorismate synthase (2-amino-4-deoxychorismate-forming) component I: SSIL_0009.
* THF-polyglutamate <=> THF-polyglutamate. ATP + THF-polyglutamate(n) + L-Glutamate <=> ADP + Orthophosphate + THF-polyglutamate(n+1) (R04241, EC 6.3.2.17). Catalysed by dihydrofolate synthase / folylpolyglutamate synthase: SSIL_1383.

Name of this pathway: Folate biosynthesis - Solibacillus silvestris StLB046
KEGG pathway siv00790
Class: Metabolism > Metabolism of cofactors and vitamins

[Modules complete in this genome]
* Tetrahydrofolate biosynthesis, GTP => THF (M00126)
